# CD2AP
Organism: Homo sapiens
Evidence: text mining, prediction, high-throughput screens or automatic expansion of pathway diagrams; not curated as such by hand
Identifier: Q9Y5K6
Protein name: CD2-associated protein

Text-mined or predicted regulation:
1. FOS (Protein c-Fos) induces transcription of CD2AP [ExTRI, PAZAR, DoRothEA confidence D; PMID 19095050]
2. JUND (Transcription factor JunD) induces transcription of CD2AP [ExTRI; PMID 19095050]
3. Transcription factors without a cited paper, each regulates transcription of CD2AP: CEBPA, CTCF, ETS1, FOXA1, GATA2, GATA3, HNF4A, SOX2, SPI1, STAT1, TFAP2C, VDR, ZNF263 [PAZAR, DoRothEA confidence D]; MYC [RegNetwork, TRED, DoRothEA confidence D]